A KEGG organism pathway
Organism: Flavivirga abyssicola (Prokaryotes > Bacteria > Bacteroidota > Flavivirga)
Projected from a reference pathway through KEGG orthologs, so not all of it need apply to this organism.

Reactions
3-[(3aS,4S,5R,7aS)-5-Hydroxy-7a-methyl-1-oxooctahydro-1H-inden-4-yl]-3-oxopropanoyl-CoA => Acetyl-CoA + (3aS,4S,5R,7aS)-5-Hydroxy-7a-methyl-1-oxooctahydro-1H-indene-4-carboxyl-CoA. 3-[(3aS,4S,5R,7aS)-5-Hydroxy-7a-methyl-1-oxooctahydro-1H-inden-4-yl]-3-oxopropanoyl-CoA + CoA <=> (3aS,4S,5R,7aS)-5-Hydroxy-7a-methyl-1-oxooctahydro-1H-indene-4-carboxyl-CoA + Acetyl-CoA (R13479, EC 2.3.1.16). Catalysed by acetyl-CoA acyltransferase: Q4Q34_13045.
9-Carboxy-6-methyl-3,7-dioxononanoyl-CoA => Acetyl-CoA + 7-Carboxy-4-methyl-5-oxoheptanoyl-CoA. 9-Carboxy-6-methyl-3,7-dioxononanoyl-CoA + CoA <=> 7-Carboxy-4-methyl-5-oxoheptanoyl-CoA + Acetyl-CoA (R13483, EC 2.3.1.16). Catalysed by acetyl-CoA acyltransferase: Q4Q34_13045.
3,24-Dioxocholest-4-en-26-oyl-CoA => Propanoyl-CoA + 3-Oxochol-4-en-24-oyl-CoA. 3,24-Dioxocholest-4-en-26-oyl-CoA + CoA <=> 3-Oxochol-4-en-24-oyl-CoA + Propanoyl-CoA (R13467, EC 2.3.1.16). Catalysed by acetyl-CoA acyltransferase: Q4Q34_13045.
3,22-Dioxochol-4-en-24-oyl-CoA => Acetyl-CoA + 3-Oxopregnene-20-carboxyl-CoA. 3,22-Dioxochol-4-en-24-oyl-CoA + CoA <=> 3-Oxopregnene-20-carboxyl-CoA + Acetyl-CoA (R13471, EC 2.3.1.16). Catalysed by acetyl-CoA acyltransferase: Q4Q34_13045.

This pathway is Steroid degradation - Flavivirga abyssicola.
KEGG pathway fay00984
Class: Metabolism > Xenobiotics biodegradation and metabolism
